Organism: Hymenobacter sedentarius. Proteins placed by automatic annotation (unreviewed entries).

Member: 6-carboxytetrahydropterin synthase (EC 4.1.2.50). Genes: AUC43_09875 (A0A0U4AXA1), AUC43_11315 (A0A0U4AY04)
  7,8-dihydroneopterin 3'-triphosphate + H2O = 6-carboxy-5,6,7,8-tetrahydropterin + triphosphate + acetaldehyde + 2 H(+) [RHEA:27966]
Member: 7-carboxy-7-deazaguanine synthase (EC 4.3.99.3). Genes: queE (AUC43_13960, A0A0U3SJ06)
  6-carboxy-5,6,7,8-tetrahydropterin + H(+) = 7-carboxy-7-carbaguanine + NH4(+) [RHEA:27974]

Pathway: 7-cyano-7-deazaguanine biosynthesis (purine metabolism) in Hymenobacter sedentarius.
